DNA damage response > nucleotide excision repair (NER) > XPF-ERCC1 DNA repair endonuclease complex > scaffolding component ERCC1
Aegilops tauschii, MapMan bin assignment (PLAZA 5.0)

Identifier: 14.6.4.2
Parent bin: DNA damage response > nucleotide excision repair (NER) > XPF-ERCC1 DNA repair endonuclease complex

Genes assigned to this bin (1):
- AET1Gv20473600
